Organism: Spirodela intermedia. Proteins placed by automatic annotation (unreviewed entries).

Sub-pathway: L-methionine from S-methyl-5-thio-alpha-D-ribose 1-phosphate
Step 1 of 6: S-methyl-5-thioribose-1-phosphate isomerase (EC 5.3.1.23). Genes: SI8410_05006276 (A0A7I8KD57)
  5-(methylsulfanyl)-alpha-D-ribose 1-phosphate = 5-(methylsulfanyl)-D-ribulose 1-phosphate [RHEA:19989]
Step 3 of 6: acireductone synthase (EC 3.1.3.77); methylthioribulose 1-phosphate dehydratase (EC 4.2.1.109). Genes: SI8410_15019276 (A0A7I8LH05)
  5-methylsulfanyl-2,3-dioxopentyl phosphate + H2O = 1,2-dihydroxy-5-(methylsulfanyl)pent-1-en-3-one + phosphate [RHEA:21700]
  5-(methylsulfanyl)-D-ribulose 1-phosphate = 5-methylsulfanyl-2,3-dioxopentyl phosphate + H2O [RHEA:15549]
Step 5 of 6: acireductone dioxygenase (Ni(2+)-requiring) (EC 1.13.11.53); acireductone dioxygenase (Fe(2+)-requiring) (EC 1.13.11.54). Genes: SI8410_04005436 (A0A7I8KCT0), SI8410_06009309 (A0A7I8KNK9), SI8410_07010856 (A0A7I8KS90)
  1,2-dihydroxy-5-(methylsulfanyl)pent-1-en-3-one + O2 = 3-(methylsulfanyl)propanoate + CO + formate + 2 H(+) [RHEA:14161]
  1,2-dihydroxy-5-(methylsulfanyl)pent-1-en-3-one + O2 = 4-methylsulfanyl-2-oxobutanoate + formate + 2 H(+) [RHEA:24504]

Pathway: L-methionine biosynthesis via salvage pathway (amino-acid biosynthesis) in Spirodela intermedia.
